# Folate biosynthesis - Shinella zoogloeoides
KEGG pathway szo00790
Organism: Shinella zoogloeoides (Prokaryotes > Bacteria > Alphaproteobacteria > Shinella)
The steps and any description are KEGG's general ones. This genome's genes are matched to them by orthology.
Class: Metabolism > Metabolism of cofactors and vitamins

Molybdenum cofactor biosynthesis, GTP => molybdenum cofactor (module M00880, complete in this genome)
Step 1: GTP => (8S)-3',8-Cyclo-7,8-dihydroguanosine 5'-triphosphate. GTP + S-Adenosyl-L-methionine + Reduced acceptor <=> (8S)-3',8-Cyclo-7,8-dihydroguanosine 5'-triphosphate + 5'-Deoxyadenosine + L-Methionine + Acceptor (R09394, EC 4.1.99.22). Catalysed by GTP 3',8-cyclase: moaA (K8M09_09225).
Step 2: (8S)-3',8-Cyclo-7,8-dihydroguanosine 5'-triphosphate => Precursor Z. (8S)-3',8-Cyclo-7,8-dihydroguanosine 5'-triphosphate + H2O <=> Precursor Z + Diphosphate (R11372, EC 4.6.1.17). Catalysed by cyclic pyranopterin monophosphate synthase: moaC (K8M09_07915).
Step 3: Precursor Z => Molybdopterin. Precursor Z + 2 Thiocarboxy-[sulfur-carrier protein] <=> Molybdopterin + 2 Sulfur-carrier protein (R09395, EC 2.8.1.12). Catalysed by molybdopterin synthase catalytic subunit: K8M09_05450.
Step 4: Molybdopterin => Adenylated molybdopterin. ATP + Molybdopterin <=> Diphosphate + Adenylated molybdopterin (R09726, EC 2.7.7.75). Catalysed by molybdopterin adenylyltransferase: moaB (K8M09_03480).
Step 5: Adenylated molybdopterin => Molybdoenzyme molybdenum cofactor. Adenylated molybdopterin + Molybdate <=> Molybdoenzyme molybdenum cofactor + AMP + H2O (R09735, EC 2.10.1.1). Catalysed by molybdopterin molybdotransferase: K8M09_07910.

Tetrahydrofolate biosynthesis, GTP => THF (module M00126, partly present)
Step 1: GTP => Formamidopyrimidine nucleoside triphosphate. GTP + H2O <=> Formamidopyrimidine nucleoside triphosphate (R00428, EC 3.5.4.16). Catalysed by GTP cyclohydrolase IA: folE (K8M09_08460).
Step 2: Formamidopyrimidine nucleoside triphosphate => 2,5-Diaminopyrimidine nucleoside triphosphate. Formamidopyrimidine nucleoside triphosphate + H2O <=> 2,5-Diaminopyrimidine nucleoside triphosphate + Formate (R05046, EC 3.5.4.16). Catalysed by GTP cyclohydrolase IA: folE.
Step 3: 2,5-Diaminopyrimidine nucleoside triphosphate <=> 2,5-Diamino-6-(5'-triphosphoryl-3',4'-trihydroxy-2'-oxopentyl)-amino-4-oxopyrimidine (R05048, EC 3.5.4.16). Catalysed by GTP cyclohydrolase IA: folE.
Step 4: 2,5-Diamino-6-(5'-triphosphoryl-3',4'-trihydroxy-2'-oxopentyl)-amino-4-oxopyrimidine => 7,8-Dihydroneopterin 3'-triphosphate. 7,8-Dihydroneopterin 3'-triphosphate + H2O <=> 2,5-Diamino-6-(5'-triphosphoryl-3',4'-trihydroxy-2'-oxopentyl)-amino-4-oxopyrimidine (R04639, EC 3.5.4.16). Catalysed by GTP cyclohydrolase IA: folE.
Step 5: 7,8-Dihydroneopterin 3'-triphosphate => Dihydroneopterin phosphate. Reaction R04638. No gene is listed for this step.
Step 6: Dihydroneopterin phosphate => 7,8-Dihydroneopterin. Reaction R04621. No gene is listed for this step.
Step 7: 7,8-Dihydroneopterin => 6-(Hydroxymethyl)-7,8-dihydropterin. 7,8-Dihydroneopterin <=> Glycolaldehyde + 6-(Hydroxymethyl)-7,8-dihydropterin (R03504, EC 4.1.2.25). Catalysed by 7,8-dihydroneopterin aldolase/epimerase/oxygenase: folB (K8M09_09025).
Step 8: 6-(Hydroxymethyl)-7,8-dihydropterin => 6-Hydroxymethyl-7,8-dihydropterin diphosphate. ATP + 6-(Hydroxymethyl)-7,8-dihydropterin <=> AMP + 6-Hydroxymethyl-7,8-dihydropterin diphosphate (R03503, EC 2.7.6.3). Catalysed by 2-amino-4-hydroxy-6-hydroxymethyldihydropteridine diphosphokinase: folK (K8M09_09020).
Step 9: From the product of step 7: 6-(Hydroxymethyl)-7,8-dihydropterin => Dihydropteroate. 6-(Hydroxymethyl)-7,8-dihydropterin + 4-Aminobenzoate <=> Dihydropteroate + H2O (R03066, EC 2.5.1.15). Catalysed by dihydropteroate synthase: folP (K8M09_09030).
Step 10: From the product of step 8: 6-Hydroxymethyl-7,8-dihydropterin diphosphate => Dihydropteroate. 6-Hydroxymethyl-7,8-dihydropterin diphosphate + 4-Aminobenzoate <=> Diphosphate + Dihydropteroate (R03067, EC 2.5.1.15). Catalysed by dihydropteroate synthase: folP.
Step 11: Dihydropteroate => Dihydrofolate. ATP + Dihydropteroate + L-Glutamate <=> ADP + Orthophosphate + Dihydrofolate (R02237, EC 6.3.2.12, 6.3.2.17). Catalysed by dihydrofolate synthase / folylpolyglutamate synthase: K8M09_17455.
Step 12: Dihydrofolate <=> Tetrahydrofolate. Tetrahydrofolate + NAD+ <=> Dihydrofolate + NADH + H+ (R00936, EC 1.5.1.3). Catalysed by dihydrofolate reductase: K8M09_10175. Alternatively: Tetrahydrofolate + NADP+ <=> Dihydrofolate + NADPH + H+ (R00939, EC 1.5.1.3). Catalysed by dihydrofolate reductase: K8M09_10175.

Further reactions
  GTP => 2,5-Diamino-6-(5-phospho-D-ribosylamino)pyrimidin-4(3H)-one. GTP + 4 H2O <=> Formate + 2,5-Diamino-6-(5-phospho-D-ribosylamino)pyrimidin-4(3H)-one + 2 Orthophosphate (R00425, EC 3.5.4.25). Catalysed by 3,4-dihydroxy 2-butanone 4-phosphate synthase / GTP cyclohydrolase II: ribB (K8M09_03680).
  7,8-Dihydroneopterin => 7,8-Dihydroxanthopterin. 7,8-Dihydroneopterin + Oxygen <=> 7,8-Dihydroxanthopterin + Formate + Glycolaldehyde (R11037, EC 1.13.11.81). Catalysed by 7,8-dihydroneopterin aldolase/epimerase/oxygenase: folB.
  7,8-Dihydroneopterin <=> 7,8-Dihydromonapterin (R11073, EC 5.1.99.8). Catalysed by 7,8-dihydroneopterin aldolase/epimerase/oxygenase: folB.
  Dihydrofolate <=> Folate. Dihydrofolate + NAD+ <=> Folate + NADH + H+ (R02235, EC 1.5.1.3). Catalysed by dihydrofolate reductase: K8M09_10175.
  Folate => Tetrahydrofolate. Tetrahydrofolate + 2 NAD+ <=> Folate + 2 NADH + 2 H+ (R00937, EC 1.5.1.3). Catalysed by dihydrofolate reductase: K8M09_10175.
  Tetrahydrofolate <=> THF-L-glutamate. ATP + Tetrahydrofolate + L-Glutamate <=> ADP + Orthophosphate + THF-L-glutamate (R00942, EC 6.3.2.17). Catalysed by dihydrofolate synthase / folylpolyglutamate synthase: K8M09_17455.
  Folate => Tetrahydrofolate. Tetrahydrofolate + 2 NADP+ <=> Folate + 2 NADPH + 2 H+ (R00940, EC 1.5.1.3). Catalysed by dihydrofolate reductase: K8M09_10175.
  Dihydrofolate <=> Folate. Dihydrofolate + NADP+ <=> Folate + NADPH + H+ (R02236, EC 1.5.1.3). Catalysed by dihydrofolate reductase: K8M09_10175.
  4a-Hydroxytetrahydrobiopterin => Dihydrobiopterin. 4a-Hydroxytetrahydrobiopterin <=> Dihydrobiopterin + H2O (R04734, EC 4.2.1.96). Catalysed by 4a-hydroxytetrahydrobiopterin dehydratase: K8M09_16105.
  7,8-Dihydrobiopterin => Tetrahydrobiopterin. Tetrahydrobiopterin + NADP+ <=> 7,8-Dihydrobiopterin + NADPH + H+ (R11765, EC 1.5.1.3). Catalysed by dihydrofolate reductase: K8M09_10175.
  Molybdoenzyme molybdenum cofactor => Guanylyl molybdenum cofactor. Molybdoenzyme molybdenum cofactor + GTP <=> Guanylyl molybdenum cofactor + Diphosphate (R11581, EC 2.7.7.77). Catalysed by molybdenum cofactor guanylyltransferase: mobA (K8M09_09240).
  Chorismate => 4-Amino-4-deoxychorismate. Chorismate + L-Glutamine <=> 4-Amino-4-deoxychorismate + L-Glutamate (R01716, EC 2.6.1.85). Catalysed by para-aminobenzoate synthetase component I: K8M09_13710.
  4-Amino-4-deoxychorismate => 4-Aminobenzoate. 4-Amino-4-deoxychorismate <=> 4-Aminobenzoate + Pyruvate (R05553, EC 4.1.3.38). Catalysed by 4-amino-4-deoxychorismate lyase: K8M09_13715.
  THF-polyglutamate <=> THF-polyglutamate. ATP + THF-polyglutamate(n) + L-Glutamate <=> ADP + Orthophosphate + THF-polyglutamate(n+1) (R04241, EC 6.3.2.17). Catalysed by dihydrofolate synthase / folylpolyglutamate synthase: K8M09_17455.

Compounds on the reference map, across all species
GTP; Tetrahydrofolate; 5-Phospho-alpha-D-ribose 1-diphosphate; 4-Hydroxybenzoate; Chorismate; Glycolaldehyde; Dihydrobiopterin; Tetrahydrobiopterin; Dihydrofolate; Folate; 4-Aminobenzoate; Sepiapterin; Dihydropteroate; 5,6,7,8-Tetrahydromethanopterin; 6-(Hydroxymethyl)-7,8-dihydropterin; 2,5-Diamino-6-(5-phospho-D-ribosylamino)pyrimidin-4(3H)-one; Pyrimidodiazepine; 7,8-Dihydrobiopterin; THF-polyglutamate; 6-Pyruvoyltetrahydropterin; 6-Lactoyl-5,6,7,8-tetrahydropterin; 6-Hydroxymethyl-7,8-dihydropterin diphosphate; 7,8-Dihydroneopterin; 7,8-Dihydroneopterin 3'-triphosphate; Formamidopyrimidine nucleoside triphosphate; 2,5-Diaminopyrimidine nucleoside triphosphate; Molybdopterin; Dihydroneopterin phosphate; Neopterin; 7,8-Dihydromethanopterin; 2,5-Diamino-6-(5'-triphosphoryl-3',4'-trihydroxy-2'-oxopentyl)-amino-4-oxopyrimidine; Biopterin; THF-L-glutamate; 4-Amino-4-deoxychorismate; 4a-Hydroxytetrahydrobiopterin; 7-Cyano-7-carbaguanine; 7-Aminomethyl-7-carbaguanine; Molybdoenzyme molybdenum cofactor; Precursor Z; Tetrahydrosarcinapterin; Adenylated molybdopterin; Guanylyl molybdenum cofactor; 6-Carboxy-5,6,7,8-tetrahydropterin; 7-Carboxy-7-carbaguanine; L-threo-Tetrahydrobiopterin; 4-(beta-D-Ribofuranosyl)aniline 5'-phosphate; N-[(7,8-Dihydropterin-6-yl)methyl]-4-(beta-D-ribofuranosyl)aniline 5'-phosphate; 7,8-Dihydroneopterin 2'-phosphate; 7,8-Dihydroneopterin 2',3'-cyclic phosphate; 5,6,7,8-Tetrahydromonapterin; 7,8-Dihydromonapterin; 7,8-Dihydroxanthopterin; 7,8-Dihydromonapterin 3'-triphosphate; 4-(beta-D-Ribofuranosyl)phenol 5'-phosphate; (8S)-3',8-Cyclo-7,8-dihydroguanosine 5'-triphosphate; Cytidylyl molybdenum cofactor; Thio-molybdenum cofactor; 6-(1'-Hydroxy-2'-oxopropyl)-tetrahydropterin

Modules complete in this genome
  Molybdenum cofactor biosynthesis, GTP => molybdenum cofactor (M00880)

Related pathways
  Purine metabolism; Benzoate degradation; Phenylalanine, tyrosine and tryptophan biosynthesis; One carbon pool by folate; Methane metabolism
